# Pantothenate and CoA biosynthesis - Syngnathoides biaculeatus (alligator pipefish)
KEGG pathway sbia00770
Organism: Syngnathoides biaculeatus (alligator pipefish) (Eukaryotes > Animals > Fishes > other Teleostei)
The steps and any description are KEGG's general ones. This genome's genes are matched to them by orthology.
Class: Metabolism > Metabolism of cofactors and vitamins

[Coenzyme A biosynthesis, pantothenate => CoA (module M00120, complete in this genome)]
(1) Pantothenate => D-4'-Phosphopantothenate. ATP + Pantothenate <=> ADP + D-4'-Phosphopantothenate (R03018, EC 2.7.1.33). Catalysed by type II pantothenate kinase: pank2 (133512860).
(2) D-4'-Phosphopantothenate => (R)-4'-Phosphopantothenoyl-L-cysteine. ATP + D-4'-Phosphopantothenate + L-Cysteine <=> AMP + Diphosphate + (R)-4'-Phosphopantothenoyl-L-cysteine (R04230, EC 6.3.2.51). Catalysed by phosphopantothenate---cysteine ligase (ATP): ppcs (133508034).
(3) (R)-4'-Phosphopantothenoyl-L-cysteine => Pantetheine 4'-phosphate. (R)-4'-Phosphopantothenoyl-L-cysteine <=> Pantetheine 4'-phosphate + CO2 (R03269, EC 4.1.1.36). Catalysed by phosphopantothenoylcysteine decarboxylase: ppcdc (133502127).
(4) Pantetheine 4'-phosphate <=> Dephospho-CoA. ATP + Pantetheine 4'-phosphate <=> Diphosphate + Dephospho-CoA (R03035, EC 2.7.7.3). Catalysed by phosphopantetheine adenylyltransferase / dephospho-CoA kinase: coasy (133495159).
(5) Dephospho-CoA => CoA. ATP + Dephospho-CoA <=> ADP + CoA (R00130, EC 2.7.1.24). Catalysed by dephospho-CoA kinase: dcakd (133495161); phosphopantetheine adenylyltransferase / dephospho-CoA kinase: coasy.

[Pyrimidine degradation, uracil => beta-alanine, thymine => 3-aminoisobutanoate (module M00046, complete in this genome)]
(1) Uracil <=> 5,6-Dihydrouracil. 5,6-Dihydrouracil + NADP+ <=> Uracil + NADPH + H+ (R00978, EC 1.3.1.2). Catalysed by dihydropyrimidine dehydrogenase (NADP+): dpydb (133510892).
(2) 5,6-Dihydrouracil => 3-Ureidopropionate. 5,6-Dihydrouracil + H2O <=> 3-Ureidopropionate (R02269, EC 3.5.2.2). Catalysed by dihydropyrimidinase: dpys (133501227).
(3) 3-Ureidopropionate => beta-Alanine. 3-Ureidopropionate + H2O <=> beta-Alanine + CO2 + Ammonia (R00905, EC 3.5.1.6). Catalysed by beta-ureidopropionase: upb1 (133499753).
(4) New starting compound: Thymine => (R)-5,6-Dihydrothymine. (R)-5,6-Dihydrothymine + NADP+ <=> Thymine + NADPH + H+ (R01415, EC 1.3.1.2). Catalysed by dihydropyrimidine dehydrogenase (NADP+): dpydb.
(5) (R)-5,6-Dihydrothymine => (R)-3-Ureidoisobutyrate. (R)-5,6-Dihydrothymine + H2O <=> (R)-3-Ureidoisobutyrate (R03055, EC 3.5.2.2). Catalysed by dihydropyrimidinase: dpys.
(6) (R)-3-Ureidoisobutyrate => (R)-3-Amino-2-methylpropanoate. (R)-3-Ureidoisobutyrate + H2O <=> (R)-3-Amino-2-methylpropanoate + CO2 + Ammonia (R04666, EC 3.5.1.6). Catalysed by beta-ureidopropionase: upb1.

[Further reactions]
- L-Valine <=> 3-Methyl-2-oxobutanoic acid. L-Valine + 2-Oxoglutarate <=> 3-Methyl-2-oxobutanoic acid + L-Glutamate (R01214, EC 2.6.1.42). Catalysed by branched-chain amino acid aminotransferase: bcat2 (133514918).
- 3-Aminopropanal => beta-Alanine. 3-Aminopropanal + NAD+ + H2O <=> beta-Alanine + NADH + H+ (R00904, EC 1.2.1.3). Catalysed by aldehyde dehydrogenase (NAD+): aldh3a2b (133491440), 133501484, 133501485, 133504480, aldh16a1 (133513932).
- Pantetheine 4'-phosphate <=> Dephospho-CoA. Dephospho-CoA + H2O <=> Pantetheine 4'-phosphate + AMP (R03036, EC 3.6.1.9). Catalysed by ectonucleotide pyrophosphatase/phosphodiesterase family member 1/3: enpp1 (133496798), 133503110.
- CoA + Apo-[acyl-carrier protein] => Acyl-carrier protein + Adenosine 3',5'-bisphosphate. CoA + Apo-[acyl-carrier protein] <=> Adenosine 3',5'-bisphosphate + Acyl-carrier protein (R01625, EC 2.7.8.-). Catalysed by 4'-phosphopantetheinyl transferase: aasdhppt (133505258).
- Pantetheine => Pantetheine 4'-phosphate. ATP + Pantetheine <=> ADP + Pantetheine 4'-phosphate (R02971, EC 2.7.1.33). Catalysed by type II pantothenate kinase: pank2.
- N-((R)-Pantothenoyl)-L-cysteine => (R)-4'-Phosphopantothenoyl-L-cysteine. ATP + N-((R)-Pantothenoyl)-L-cysteine <=> ADP + (R)-4'-Phosphopantothenoyl-L-cysteine (R04391, EC 2.7.1.33). Catalysed by type II pantothenate kinase: pank2.

[Modules complete in this genome]
- Pyrimidine degradation, uracil => beta-alanine, thymine => 3-aminoisobutanoate (M00046)
- Coenzyme A biosynthesis, pantothenate => CoA (M00120)
